Amino acid metabolism > biosynthesis > pyruvate family > pyruvate-derived amino acids > leucine > isopropylmalate isomerase heterodimer > large subunit
Quercus lobata, MapMan bin assignment (PLAZA 5.0)

Identifier: 4.1.3.2.5.2.1
Parent bin: Amino acid metabolism > biosynthesis > pyruvate family > pyruvate-derived amino acids > leucine > isopropylmalate isomerase heterodimer

Genes assigned to this bin (1):
- QL06p021218
